Pyridoxal 5'-phosphate salvage in Mycetohabitans endofungorum

Class: Cofactor metabolism. Proteins placed by automatic annotation (unreviewed entries).

Sub-pathway: pyridoxal 5'-phosphate from pyridoxine 5'-phosphate
Step 1 of 1: pyridoxal 5'-phosphate synthase (EC 1.4.3.5). Genes: pdxH (B0O95_101312, A0A2P5KEV2)
  pyridoxine 5'-phosphate + O2 = pyridoxal 5'-phosphate + H2O2 [RHEA:15149]
  pyridoxamine 5'-phosphate + O2 + H2O = pyridoxal 5'-phosphate + H2O2 + NH4(+) [RHEA:15817]
